Transport, Outer Membrane in Bacillus shacheensis HNA 14
Subsystem of EMBL GEMs Bacillus shacheensis HNA 14, a genome-scale metabolic model of Bacillus shacheensis HNA 14. It holds 13 reactions and 2 genes.
The model file names no subsystems; reactions are grouped by the subsystem or pathway that their identifiers have in BiGG, VMH, KEGG or MetaCyc, so a group may be only a fragment of its pathway.

- 2-Dehydro-D-gluconate [extracellular space] <-> 2-Dehydro-D-gluconate [periplasm]. Ketogluconate transport via diffusion  extracellular to periplasm, no gene assigned.
- 3-Methylbutanoic acid [extracellular space] <-> 3-Methylbutanoic acid [periplasm]. 3-methylbutanoic acid transport via diffusion (extracellular to periplasm), encoded by WP_059105651.1.
- 4-Hydroxybenzaldehyde [extracellular space] <-> 4-Hydroxybenzaldehyde [periplasm]. 4-hydroxybenzaldehyde transport via diffusion (extracellular to periplasm), encoded by WP_059105651.1.
- 4-Hydroxybenzoate [extracellular space] <-> 4-Hydroxybenzoate [periplasm]. 4-Hydroxybenzoate transport (extracellular), encoded by WP_059105651.1.
- Benzaldehyde [periplasm] <-> Benzaldehyde [extracellular space]. Benzaldehyde transport via diffusion (Extra-organism to periplasm), encoded by WP_059105651.1.
- Chromate [extracellular space] <-> Chromate [periplasm]. Cromate transport via diffusion (extracellular to periplasm), encoded by WP_059105651.1.
- Guanine [extracellular space] <-> Guanine [periplasm]. Guanine transport via diffusion (extracellular to periplasm), encoded by WP_059105651.1.
- 4-Hydroxyphenylacetate [extracellular space] <-> 4-Hydroxyphenylacetate [periplasm]. 4-hydroxyphenylacetate transport via diffusion (extracellular to periplasm), encoded by WP_059105667.1.
- Octadecenoate (n-C18:1) [extracellular space] -> Octadecenoate (n-C18:1) [periplasm]. Octadecenoate (n-C18:1) transport via facilitated irreversible diffusion (extracellular to periplasm), no gene assigned.
- Oxalate [extracellular space] <-> Oxalate [periplasm]. Oxalate:Formate antiporter (extracellular to periplasm), encoded by WP_059105651.1.
- Protoheme [periplasm] -> Protoheme [extracellular space]. Protoheme transport irreversible out via diffusion (periplasm to extracellular), no gene assigned.
- Toluene [extracellular space] <-> Toluene [periplasm]. Toluene  outer membrane porin transport, encoded by WP_059105651.1.
- Tetradecanoate (n-C14:0) [extracellular space] -> Tetradecanoate (n-C14:0) [periplasm]. Tetradecanoate transport via facilitated irreversible diffusion (extracellular to periplasm), no gene assigned.

Genes: WP_059105651.1, WP_059105667.1